Carbohydrate-active enzymes of one genome, by CAZy family (locus or protein name [GenBank protein]).
Glycoside Hydrolases (GH) in 6 proteins; GlycosylTransferases (GT) in 35 proteins; Carbohydrate Esterases (CE) in 1 proteins; Carbohydrate-Binding Modules (CBM) in 1 proteins

GH23 (2): HW245_09700 [QOQ95850.1]; HW245_01310 [QOQ96357.1]
GH23+CBM50 (1): HW245_04210 [QOQ96856.1]
GH25 (1): HW245_00940 [QOQ96287.1]
GH33 (1): HW245_09365 [QOQ97236.1]
GH104 (1): HW245_07645 [QOQ95511.1]
GT2 (13): HW245_04800 [QOQ96956.1]; HW245_01835 [QOQ96446.1]; HW245_08495 (fragment) [QOQ95645.1]; HW245_02705 [QOQ96597.1]; HW245_05345 [QOQ97165.1]; HW245_01935 (fragment) [QOQ96464.1]; HW245_00630 [QOQ96233.1]; HW245_10670 (fragment) [QOQ97259.1]; HW245_01820 [QOQ96443.1]; HW245_01930 (fragment) [QOQ96463.1]; HW245_00170 [QOQ96155.1]; HW245_08285 [QOQ97220.1]; HW245_01810 (fragment) [QOQ96442.1]
GT2+GT2 (1): HW245_05535 [QOQ97082.1]
GT4 (7): HW245_08080 [QOQ95576.1]; HW245_01840 [QOQ96447.1]; HW245_02000 (fragment) [QOQ96472.1]; HW245_01845 (fragment) [QOQ97112.1]; HW245_03645 [QOQ96758.1]; HW245_05525 (fragment) [QOQ97171.1]; HW245_02710 [QOQ96598.1]
GT9 (2): HW245_09940 (WaaF) [QOQ95893.1]; HW245_02755 (WaaC) [QOQ96602.1]
GT11 (1): HW245_04875 (fragment) [QOQ96969.1]
GT19 (1): HW245_05350 [QOQ97055.1]
GT25 (1): HW245_00600 [QOQ96229.1]
GT28 (1): HW245_02450 (MurG) [QOQ96549.1]
GT30 (1): HW245_02070 (WaaA) [QOQ97120.1]
GT51 (2): HW245_04980 [QOQ96987.1]; HW245_01150 (PbpC) [QOQ96326.1]
GT111 (1): HW245_00180 [QOQ96157.1]
GT119 (2): HW245_05475 [QOQ97170.1]; HW245_11150 [QOQ96084.1]
GTnc (2): HW245_01500 [QOQ96393.1]; HW245_04895 (PseH) [QOQ96973.1]
CE11 (1): HW245_03060 (fragment) [QOQ96655.1]

Name of this entry: Helicobacter cinaedi 2017D-0197.